Organism: Petunia axillaris
Source: MapMan bin assignment (PLAZA 5.0)

Genes assigned to this bin (2):
- Peaxi162Scf00020g01526
- Peaxi162Scf00102g01644

MapMan bin: Protein homeostasis > ubiquitin-proteasome system > ubiquitin-fold protein conjugation > SUMO conjugation (sumoylation) > SUMO chain-forming-ligase E4 enzyme (PIAL)
Identifier: 19.2.2.2.5
Parent bin: Protein homeostasis > ubiquitin-proteasome system > ubiquitin-fold protein conjugation > SUMO conjugation (sumoylation)
